A KEGG organism pathway
Organism: Yersinia rohdei (Prokaryotes > Bacteria > Enterobacteria > Yersinia)
The steps and any description are KEGG's general ones. This genome's genes are matched to them by orthology.

Reaction sequence 1 (genes listed for only part of it):
(1) D-Glucose 1-phosphate => UDP-glucose. UTP + D-Glucose 1-phosphate <=> Diphosphate + UDP-glucose (R00289, EC 2.7.7.9). Catalysed by UTP--glucose-1-phosphate uridylyltransferase: galU (CH64_58), galU (CH64_59).
(2) UDP-glucose => Amylose. Reaction R00292. No gene is listed for this step.
(3) From the substrate of step 1: D-Glucose 1-phosphate => ADP-glucose. ATP + D-Glucose 1-phosphate <=> Diphosphate + ADP-glucose (R00948, EC 2.7.7.27). Catalysed by glucose-1-phosphate adenylyltransferase: glgC (CH64_182), glgC (CH64_2425).
(4) ADP-glucose => Amylose. ADP-glucose + Amylose <=> ADP + Amylose (R02421, EC 2.4.1.21). Catalysed by starch synthase: glgA (CH64_2424).
(5) Amylose <=> Starch (R02110, EC 2.4.1.18). Catalysed by 1,4-alpha-glucan branching enzyme: glgB (CH64_2427).

Reaction sequence 2:
(1) Starch => D-Glucose 1-phosphate. Starch + Orthophosphate <=> Amylose + D-Glucose 1-phosphate (R02111, EC 2.4.1.1). Catalysed by glycogen phosphorylase: glgP (CH64_2416), glgP (CH64_2423); 4-alpha-glucanotransferase: malQ (CH64_2415); glycogen debranching enzyme: glgX (CH64_2426).
(2) D-Glucose 1-phosphate <=> D-Glucose 6-phosphate (R08639, EC 5.4.2.2). Catalysed by phosphoglucomutase: pgm (CH64_3760).

Further reactions:
  D-Glucose 1-phosphate => CDP-glucose. CTP + D-Glucose 1-phosphate <=> Diphosphate + CDP-glucose (R00956, EC 2.7.7.33). Catalysed by glucose-1-phosphate cytidylyltransferase: rfbF (CH64_2965).
  D-Glucose => D-Glucose 6-phosphate. ATP + D-Glucose <=> ADP + D-Glucose 6-phosphate (R00299, EC 2.7.1.2). Catalysed by glucokinase: glk (CH64_1324).
  D-Glucose 6-phosphate <=> D-Fructose 6-phosphate (R00771, EC 5.3.1.9). Catalysed by glucose-6-phosphate isomerase: pgi (CH64_2289).
  alpha,alpha'-Trehalose 6-phosphate => D-Glucose + D-Glucose 6-phosphate. H2O + alpha,alpha'-Trehalose 6-phosphate <=> D-Glucose + D-Glucose 6-phosphate (R00837, EC 3.2.1.93). Catalysed by trehalose-6-phosphate hydrolase: treC (CH64_2203).
  alpha,alpha-Trehalose => alpha,alpha'-Trehalose 6-phosphate. alpha,alpha-Trehalose + Protein N(pi)-phospho-L-histidine <=> alpha,alpha'-Trehalose 6-phosphate + Protein histidine (R02780, EC 2.7.1.201). Catalysed by sugar PTS system EIIA component: crr (CH64_1361); trehalose PTS system EIIBC or EIIBCA component: treP (CH64_2204).
  D-Glucose 1-phosphate + ADP-glucose => alpha-Maltose 1-phosphate. ADP-glucose + D-Glucose 1-phosphate <=> ADP + alpha-Maltose 1-phosphate (R11530, EC 2.4.1.342). Catalysed by alpha-maltose-1-phosphate synthase: CH64_2111.
  Cellobiose => 6-Phospho-beta-D-glucosyl-(1,4)-D-glucose. Protein N(pi)-phospho-L-histidine + Cellobiose <=> Protein histidine + 6-Phospho-beta-D-glucosyl-(1,4)-D-glucose (R11172, EC 2.7.1.205). Catalysed by cellobiose PTS system EIIA component: chbA (CH64_1251), chbA (CH64_1566); cellobiose PTS system EIIB component: CH64_1248, chbB (CH64_1569); cellobiose PTS system EIIC component: CH64_1249, celB (CH64_1568).
  6-Phospho-beta-D-glucosyl-(1,4)-D-glucose => D-Glucose 6-phosphate + D-Glucose. 6-Phospho-beta-D-glucosyl-(1,4)-D-glucose + H2O <=> D-Glucose + D-Glucose 6-phosphate (R00839, EC 3.2.1.86). Catalysed by 6-phospho-beta-glucosidase: CH64_2377; 6-phospho-beta-glucosidase: CH64_1147, CH64_1250, CH64_1291, CH64_1567.
  Starch <=> Dextrin + Maltose (R02112, EC 3.2.1.1). Catalysed by alpha-amylase: CH64_2536, CH64_274.
  Maltose => D-Glucose. Maltose + H2O <=> 2 D-Glucose (R00028, EC 3.2.1.20). Catalysed by alpha-glucosidase: CH64_1743, CH64_3541.
  Maltose => Maltose 6'-phosphate. Protein N(pi)-phospho-L-histidine + Maltose <=> Protein histidine + Maltose 6'-phosphate (R04111, EC 2.7.1.208). Catalysed by sugar PTS system EIIA component: crr; maltose/glucose PTS system EIICB component: CH64_557.
  Maltose => D-Glucose + Amylose. Amylose + n D-Glucose <=> n Maltose (R05196, EC 2.4.1.25). Catalysed by 4-alpha-glucanotransferase: malQ.
  Maltodextrin => Maltose. Maltodextrin + H2O <=> Maltose (R11262, EC 3.2.1.1). Catalysed by alpha-amylase: CH64_2536, CH64_274.
  Sucrose => D-Glucose + D-Fructose. Sucrose + H2O <=> D-Fructose + D-Glucose (R00801, EC 3.2.1.20, 3.2.1.26). Catalysed by alpha-glucosidase: CH64_1743, CH64_3541; beta-fructofuranosidase: CH64_3176, CH64_893.
  D-Fructose => D-Fructose 6-phosphate. ATP + D-Fructose <=> ADP + D-Fructose 6-phosphate (R00760, EC 2.7.1.4). Catalysed by fructokinase: CH64_3179, CH64_3533.
  Sucrose => Sucrose 6-phosphate. Sucrose + Protein N(pi)-phospho-L-histidine <=> Sucrose 6-phosphate + Protein histidine (R00811, EC 2.7.1.211). Catalysed by sucrose PTS system EIIBCA or EIIBC component: CH64_3177.
  Sucrose 6-phosphate => D-Fructose + D-Glucose 6-phosphate. Sucrose 6-phosphate + H2O <=> D-Fructose + D-Glucose 6-phosphate (R03921, EC 3.2.1.26). Catalysed by beta-fructofuranosidase: CH64_3176, CH64_893.

The pathway described above: Starch and sucrose metabolism - Yersinia rohdei
KEGG pathway yro00500
Class: Metabolism > Carbohydrate metabolism

Modules complete in this genome:
  Glycogen degradation, glycogen => glucose-6P (M00855)
  Glycogen biosynthesis, glucose-1P => glycogen/starch (M00854)
